One subsystem of AGORA2 Pseudomonas fluorescens Pf 5, a genome-scale metabolic model of Pseudomonas fluorescens Pf 5, version 2.01: 13 reactions and 18 genes.
Reactions are grouped by the subsystem they have in other AGORA2 strains.

1. 4-amino-5-hydroxymethyl-2-methylpyrimidine synthetase
   5-amino-1-(5-phospho-D-ribosyl)imidazole + H2O → 4-Amino-5-hydroxymethyl-2-methylpyrimidine + glycolaldehyde + 0.5 O2 + phosphate  (cytoplasm)
   Genes: PFL_RS02730

2. hydroxymethylpyrimidine kinase (ATP), EC 2.7.1.49
   4-Amino-5-hydroxymethyl-2-methylpyrimidine + ATP → 4-Amino-2-methyl-5-phosphomethylpyrimidine + ADP + H+  (cytoplasm)
   Genes: PFL_RS27520

3. phosphomethylpyrimidine kinase, EC 2.7.4.7
   4-Amino-2-methyl-5-phosphomethylpyrimidine + ATP → 2-Methyl-4-amino-5-hydroxymethylpyrimidine diphosphate + ADP  (cytoplasm)
   Genes: 220664.5.5540_18.peg

4. thiamine-phosphate diphosphorylase, EC 2.5.1.3
   2-Methyl-4-amino-5-hydroxymethylpyrimidine diphosphate + 4-Methyl-5-(2-phosphoethyl)-thiazole + H+ → Diphosphate + Thiamin monophosphate  (cytoplasm)
   Genes: PFL_RS27525

5. thiamine-phosphate kinase, EC 2.7.4.16
   ATP + Thiamin monophosphate → ADP + Thiamine diphosphate  (cytoplasm)
   Genes: PFL_RS27975

6. Thiamine-phosphate diphosphorylase
   2-Methyl-4-amino-5-hydroxymethylpyrimidine diphosphate + 4-Methyl-5-[2-(phosphonooxy)ethyl]-1,3-thiazole-2-carboxylate + 2 H+ ⇌ CO2 + Diphosphate + Thiamin monophosphate  (cytoplasm)
   Genes: 220664.5.5541_5.peg

7. 4-amino-2-methyl-5-phosphomethylpyrimidine synthetase
   5-amino-1-(5-phospho-D-ribosyl)imidazole + H2O + NAD+ → 4-Amino-2-methyl-5-phosphomethylpyrimidine + 2 Formate + 3 H+ + NADH  (cytoplasm)

8. 4-amino-2-methyl-5-phosphomethylpyrimidine synthetase
   5-amino-1-(5-phospho-D-ribosyl)imidazole + S-Adenosyl-L-methionine → 4-Amino-2-methyl-5-phosphomethylpyrimidine + carbon monoxide + 5-Deoxyadenosine + Formate + 2 H+ + L-methionine  (cytoplasm)
   Genes: 220664.5.555_16.peg

9. Glycine oxidase, EC 1.4.3.19
   Glycine + O2 → Hydrogen peroxide + Iminoglycine  (cytoplasm)
   Genes: 220664.5.3683.peg or 220664.5.5420.peg

10. Thiazole synthase
   1-deoxy-D-xylulose 5-phosphate + Iminoglycine + Thiocarboxy-[ThiS protein] ⇌ 2-[(2R,5Z)-2-Carboxy-4-methylthiazol-5(2H)-ylidene]ethyl phosphate + 2 H2O + H+ + [ThiS protein]  (cytoplasm)
   Genes: 220664.5.5964.peg

11. Glycine oxidase, EC 1.4.3.19, 1.4.3.3
   Glycine + H2O + O2 → glyoxylate + Hydrogen peroxide + Ammonium  (cytoplasm)
   Genes: PFL_RS18185 or PFL_RS26960

12. tRNA uracil 4-sulfurtransferase
   Adenylyl-[ThiS protein] + S-sulfanylcysteine-[IscS protein] + NADPH ⇌ AMP + HS-[IscS protein] + NADP+ + Thiocarboxy-[ThiS protein]  (cytoplasm)
   Genes: 220664.5.395_21.peg

13. thiazole phosphate synthesis
   ATP + L-cysteine + 1-deoxy-D-xylulose 5-phosphate + L-tyrosine → 4-Hydroxy-benzyl alcohol + 4-Methyl-5-(2-phosphoethyl)-thiazole + L-alanine + AMP + CO2 + H2O + H+ + Diphosphate  (cytoplasm)
   Genes: unknown gene and PFL_RS29655 and unknown gene and (PFL_RS23355 or PFL_RS21070 or PFL_RS06625) and unknown gene and PFL_RS29650

Subsystem: Thiamine metabolism